L-phenylalanine degradation in Sinomicrobium pectinilyticum

Class: Amino-acid degradation. Proteins placed by automatic annotation (unreviewed entries).

Other members. Genes: fahA (ED312_11295, A0A3N0EEL3)
